Folate biosynthesis - Ottowia oryzae
KEGG pathway otk00790
Organism: Ottowia oryzae (Prokaryotes > Bacteria > Betaproteobacteria > Ottowia)
Projected from a reference pathway through KEGG orthologs, so not all of it need apply to this organism.
Class: Metabolism > Metabolism of cofactors and vitamins

Molybdenum cofactor biosynthesis, GTP => molybdenum cofactor (module M00880, complete in this genome)
Step 1: GTP => (8S)-3',8-Cyclo-7,8-dihydroguanosine 5'-triphosphate. GTP + S-Adenosyl-L-methionine + Reduced acceptor <=> (8S)-3',8-Cyclo-7,8-dihydroguanosine 5'-triphosphate + 5'-Deoxyadenosine + L-Methionine + Acceptor (R09394, EC 4.1.99.22). Catalysed by GTP 3',8-cyclase: moaA (C6570_14465).
Step 2: (8S)-3',8-Cyclo-7,8-dihydroguanosine 5'-triphosphate => Precursor Z. (8S)-3',8-Cyclo-7,8-dihydroguanosine 5'-triphosphate + H2O <=> Precursor Z + Diphosphate (R11372, EC 4.6.1.17). Catalysed by cyclic pyranopterin monophosphate synthase: moaC (C6570_03745).
Step 3: Precursor Z => Molybdopterin. Precursor Z + 2 Thiocarboxy-[sulfur-carrier protein] <=> Molybdopterin + 2 Sulfur-carrier protein (R09395, EC 2.8.1.12). Catalysed by molybdopterin synthase catalytic subunit: C6570_08575.
Step 4: Molybdopterin => Adenylated molybdopterin. ATP + Molybdopterin <=> Diphosphate + Adenylated molybdopterin (R09726, EC 2.7.7.75). Catalysed by molybdopterin adenylyltransferase: C6570_09300.
Step 5: Adenylated molybdopterin => Molybdoenzyme molybdenum cofactor. Adenylated molybdopterin + Molybdate <=> Molybdoenzyme molybdenum cofactor + AMP + H2O (R09735, EC 2.10.1.1). Catalysed by molybdopterin molybdotransferase: C6570_08555, C6570_14490.

Tetrahydrofolate biosynthesis, GTP => THF (module M00126, partly present)
Step 1: GTP => Formamidopyrimidine nucleoside triphosphate. GTP + H2O <=> Formamidopyrimidine nucleoside triphosphate (R00428, EC 3.5.4.16). Catalysed by GTP cyclohydrolase IA: C6570_16685.
Step 2: Formamidopyrimidine nucleoside triphosphate => 2,5-Diaminopyrimidine nucleoside triphosphate. Formamidopyrimidine nucleoside triphosphate + H2O <=> 2,5-Diaminopyrimidine nucleoside triphosphate + Formate (R05046, EC 3.5.4.16). Catalysed by GTP cyclohydrolase IA: C6570_16685.
Step 3: 2,5-Diaminopyrimidine nucleoside triphosphate <=> 2,5-Diamino-6-(5'-triphosphoryl-3',4'-trihydroxy-2'-oxopentyl)-amino-4-oxopyrimidine (R05048, EC 3.5.4.16). Catalysed by GTP cyclohydrolase IA: C6570_16685.
Step 4: 2,5-Diamino-6-(5'-triphosphoryl-3',4'-trihydroxy-2'-oxopentyl)-amino-4-oxopyrimidine => 7,8-Dihydroneopterin 3'-triphosphate. 7,8-Dihydroneopterin 3'-triphosphate + H2O <=> 2,5-Diamino-6-(5'-triphosphoryl-3',4'-trihydroxy-2'-oxopentyl)-amino-4-oxopyrimidine (R04639, EC 3.5.4.16). Catalysed by GTP cyclohydrolase IA: C6570_16685.
Step 5: 7,8-Dihydroneopterin 3'-triphosphate => Dihydroneopterin phosphate. 7,8-Dihydroneopterin 3'-triphosphate + H2O <=> Dihydroneopterin phosphate + Diphosphate (R04638, EC 3.6.1.67). Catalysed by dihydroneopterin triphosphate diphosphatase: C6570_16695.
Step 6: Dihydroneopterin phosphate => 7,8-Dihydroneopterin. Reaction R04621. No gene is listed for this step.
* Alternative to steps 5-6: 7,8-Dihydroneopterin 3'-triphosphate => 7,8-Dihydroneopterin. 7,8-Dihydroneopterin 3'-triphosphate + 3 H2O <=> 7,8-Dihydroneopterin + 3 Orthophosphate (R04620, EC 3.1.3.1). Catalysed by alkaline phosphatase D: C6570_15960.
Step 7: 7,8-Dihydroneopterin => 6-(Hydroxymethyl)-7,8-dihydropterin. Reaction R03504. No gene is listed for this step.
Step 8: 6-(Hydroxymethyl)-7,8-dihydropterin => 6-Hydroxymethyl-7,8-dihydropterin diphosphate. ATP + 6-(Hydroxymethyl)-7,8-dihydropterin <=> AMP + 6-Hydroxymethyl-7,8-dihydropterin diphosphate (R03503, EC 2.7.6.3). Catalysed by 2-amino-4-hydroxy-6-hydroxymethyldihydropteridine diphosphokinase: folK (C6570_12570).
Step 9: From the product of step 7: 6-(Hydroxymethyl)-7,8-dihydropterin => Dihydropteroate. 6-(Hydroxymethyl)-7,8-dihydropterin + 4-Aminobenzoate <=> Dihydropteroate + H2O (R03066, EC 2.5.1.15). Catalysed by dihydropteroate synthase: folP (C6570_13930).
Step 10: From the product of step 8: 6-Hydroxymethyl-7,8-dihydropterin diphosphate => Dihydropteroate. 6-Hydroxymethyl-7,8-dihydropterin diphosphate + 4-Aminobenzoate <=> Diphosphate + Dihydropteroate (R03067, EC 2.5.1.15). Catalysed by dihydropteroate synthase: folP.
Step 11: Dihydropteroate => Dihydrofolate. ATP + Dihydropteroate + L-Glutamate <=> ADP + Orthophosphate + Dihydrofolate (R02237, EC 6.3.2.12, 6.3.2.17). Catalysed by dihydrofolate synthase / folylpolyglutamate synthase: C6570_16320.
Step 12: Dihydrofolate <=> Tetrahydrofolate. Tetrahydrofolate + NAD+ <=> Dihydrofolate + NADH + H+ (R00936, EC 1.5.1.3). Catalysed by dihydrofolate reductase: C6570_07215. Alternatively: Tetrahydrofolate + NADP+ <=> Dihydrofolate + NADPH + H+ (R00939, EC 1.5.1.3). Catalysed by dihydrofolate reductase: C6570_07215.

PreQ1 biosynthesis, GTP => 7-Aminomethyl-7-deazaguanine (module M00988, partly present)
Step 1: GTP => Formamidopyrimidine nucleoside triphosphate. Reaction R00428 (C6570_16685), as in step 1 of module M00126.
Step 2: Formamidopyrimidine nucleoside triphosphate => 2,5-Diaminopyrimidine nucleoside triphosphate. Reaction R05046 (C6570_16685), as in step 2 of module M00126.
Step 3: 2,5-Diaminopyrimidine nucleoside triphosphate => 2,5-Diamino-6-(5'-triphosphoryl-3',4'-trihydroxy-2'-oxopentyl)-amino-4-oxopyrimidine. Reaction R05048 (C6570_16685), as in step 3 of module M00126.
Step 4: 2,5-Diamino-6-(5'-triphosphoryl-3',4'-trihydroxy-2'-oxopentyl)-amino-4-oxopyrimidine => 7,8-Dihydroneopterin 3'-triphosphate. Reaction R04639 (C6570_16685), as in step 4 of module M00126.
Step 5: 7,8-Dihydroneopterin 3'-triphosphate => 6-Carboxy-5,6,7,8-tetrahydropterin. Reaction R09959. No gene is listed for this step.
Step 6: 6-Carboxy-5,6,7,8-tetrahydropterin => 7-Carboxy-7-carbaguanine. Reaction R10002. No gene is listed for this step.
Step 7: 7-Carboxy-7-carbaguanine => 7-Cyano-7-carbaguanine. 2 ATP + Ammonia + 7-Carboxy-7-carbaguanine <=> 2 AMP + 2 Diphosphate + 7-Cyano-7-carbaguanine (R09978, EC 6.3.4.20). Catalysed by 7-cyano-7-deazaguanine synthase: queC (C6570_07600).
Step 8: 7-Cyano-7-carbaguanine => 7-Aminomethyl-7-carbaguanine. 7-Aminomethyl-7-carbaguanine + 2 NADP+ <=> 7-Cyano-7-carbaguanine + 2 NADPH + 2 H+ (R07605, EC 1.7.1.13). Catalysed by 7-cyano-7-deazaguanine reductase: C6570_08330.

Further reactions
* GTP => 2,5-Diamino-6-(5-phospho-D-ribosylamino)pyrimidin-4(3H)-one. GTP + 4 H2O <=> Formate + 2,5-Diamino-6-(5-phospho-D-ribosylamino)pyrimidin-4(3H)-one + 2 Orthophosphate (R00425, EC 3.5.4.25). Catalysed by 3,4-dihydroxy 2-butanone 4-phosphate synthase / GTP cyclohydrolase II: ribB (C6570_16040).
* Dihydrofolate <=> Folate. Dihydrofolate + NAD+ <=> Folate + NADH + H+ (R02235, EC 1.5.1.3). Catalysed by dihydrofolate reductase: C6570_07215.
* Folate => Tetrahydrofolate. Tetrahydrofolate + 2 NAD+ <=> Folate + 2 NADH + 2 H+ (R00937, EC 1.5.1.3). Catalysed by dihydrofolate reductase: C6570_07215.
* Tetrahydrofolate <=> THF-L-glutamate. ATP + Tetrahydrofolate + L-Glutamate <=> ADP + Orthophosphate + THF-L-glutamate (R00942, EC 6.3.2.17). Catalysed by dihydrofolate synthase / folylpolyglutamate synthase: C6570_16320.
* Folate => Tetrahydrofolate. Tetrahydrofolate + 2 NADP+ <=> Folate + 2 NADPH + 2 H+ (R00940, EC 1.5.1.3). Catalysed by dihydrofolate reductase: C6570_07215.
* Dihydrofolate <=> Folate. Dihydrofolate + NADP+ <=> Folate + NADPH + H+ (R02236, EC 1.5.1.3). Catalysed by dihydrofolate reductase: C6570_07215.
* 4a-Hydroxytetrahydrobiopterin => Dihydrobiopterin. 4a-Hydroxytetrahydrobiopterin <=> Dihydrobiopterin + H2O (R04734, EC 4.2.1.96). Catalysed by 4a-hydroxytetrahydrobiopterin dehydratase: C6570_07765.
* 7,8-Dihydrobiopterin => Tetrahydrobiopterin. Tetrahydrobiopterin + NADP+ <=> 7,8-Dihydrobiopterin + NADPH + H+ (R11765, EC 1.5.1.3). Catalysed by dihydrofolate reductase: C6570_07215.
* Molybdoenzyme molybdenum cofactor => Guanylyl molybdenum cofactor. Molybdoenzyme molybdenum cofactor + GTP <=> Guanylyl molybdenum cofactor + Diphosphate (R11581, EC 2.7.7.77). Catalysed by molybdenum cofactor guanylyltransferase: C6570_14480.
* THF-polyglutamate <=> THF-polyglutamate. ATP + THF-polyglutamate(n) + L-Glutamate <=> ADP + Orthophosphate + THF-polyglutamate(n+1) (R04241, EC 6.3.2.17). Catalysed by dihydrofolate synthase / folylpolyglutamate synthase: C6570_16320.

Modules complete in this genome
* Molybdenum cofactor biosynthesis, GTP => molybdenum cofactor (M00880)
